Mannose type O-glycan biosynthesis - Actinomycetospora sp. NBC_00405
KEGG pathway acty00515
Organism: Actinomycetospora sp. NBC_00405 (Prokaryotes > Bacteria > Actinomycetota > Actinomycetospora)
Genes are placed on KEGG's reference pathway by orthology. The organism may not use every step.
Class: Metabolism > Glycan biosynthesis and metabolism

Reactions:
- Dolichyl phosphate D-mannose + [Protein]-L-serine => (Man)1 (Ser/Thr)1. Dolichyl phosphate D-mannose + [Protein]-L-serine <=> Dolichyl phosphate + G13027 (R07620, EC 2.4.1.109). Catalysed by dolichyl-phosphate-mannose-protein mannosyltransferase: OG774_13075.
